Organism: Rosa multiflora
Source: RmultifloraCyc enzyme list, placed on PMN pathways by enzyme name (computationally predicted pathway/genome database)

Reactions in order:
1. butan-1-ol + acetyl-CoA => butyl acetate + coenzyme A (EC 2.3.1.84)
   enzyme: butanol acetyltransferase, encoded by RMU_SSC0000452.1_G000013, RMU_SC0019820.1_G000001, RMU_SC0028159.1_G000001, RMU_SC0002021.1_G000009
2. benzyl alcohol + benzoyl-CoA => benzyl benzoate + coenzyme A (EC 2.3.1.196)
   enzyme: benzoyl-CoA:benzyl alcohol benzoyltransferase, encoded by RMU_SC0016279.1_G000002, RMU_SC0006422.1_G000031, RMU_SC0009579.1_G000017, RMU_SC0003764.1_G000001, RMU_SC0004199.1_G000004, RMU_SC0004199.1_G000006, RMU_SC0004199.1_G000019, RMU_SC0004199.1_G000022, RMU_SC0005063.1_G000018, RMU_SSC0000387.1_G000031
3. benzoyl-CoA + butan-1-ol => butyl benzoate + coenzyme A (EC 2.3.1.84)
   no enzyme is linked to this step in the database
4. propanoyl-CoA + butan-1-ol => butyl propanoate + coenzyme A (EC 2.3.1.84)
   enzyme: propanoyl-CoA:butanol O-propanoyltransferase, encoded by RMU_SSC0000452.1_G000013, RMU_SC0019820.1_G000001, RMU_SC0028159.1_G000001, RMU_SC0002021.1_G000009
5. acetyl-CoA + propan-1-ol => propyl acetate + coenzyme A (EC 2.3.1.84)
   enzyme: acetyl-CoA:propanol O-acetyltransferase, encoded by RMU_SSC0000452.1_G000013, RMU_SC0019820.1_G000001, RMU_SC0028159.1_G000001, RMU_SC0002021.1_G000009
6. propanoyl-CoA + ethanol => ethyl propanoate + coenzyme A (EC 2.3.1.84)
   enzyme: propanoyl-CoA:ethanol O-propanoyltransferase, encoded by RMU_SSC0000452.1_G000013, RMU_SC0019820.1_G000001, RMU_SC0028159.1_G000001, RMU_SC0002021.1_G000009
7. benzoyl-CoA + propan-1-ol => propyl benzoate + coenzyme A (EC 2.3.1.84)
   no enzyme is linked to this step in the database

Genes (14): RMU_SSC0000452.1_G000013, RMU_SC0019820.1_G000001, RMU_SC0028159.1_G000001, RMU_SC0002021.1_G000009, RMU_SC0016279.1_G000002, RMU_SC0006422.1_G000031, RMU_SC0009579.1_G000017, RMU_SC0003764.1_G000001, RMU_SC0004199.1_G000004, RMU_SC0004199.1_G000006, RMU_SC0004199.1_G000019, RMU_SC0004199.1_G000022, RMU_SC0005063.1_G000018, RMU_SSC0000387.1_G000031

Pathway name: volatile esters biosynthesis (during fruit ripening)

Identifier: PWY-6801
Synonyms: ethylene-stimulated fruit ester biosynthesis
Pathway class: Metabolic Clusters; Phenylpropanoid Derivative Biosynthesis
Expected taxonomic range: Viridiplantae
Expected taxonomic range: Viridiplantae
References: PMID 21450321, 9177311, 20189207

Summary (from the reference record of this pathway):
The plant hormone ethylene plays an important role in the fruit ripening stages of climacteric fruits. It triggers the formation of complex sets of flavor and aroma volatiles at specific stages of fruit ripening [PMID 9177311]. In kiwi fruits, volatile esters are formed by the action of acyltransferases belonging to BAHD (benzyl alcohol-acetyl-, anthocyanin-O-hydroxy-cinnamoyl-, anthranilate-N-hydroxycinnamoyl/benzoyl-, deacetyl-vindoline) superfamily. The BAHD proteins use Coenzyme A (CoA)-thioesters as acyl donors, and one sub group of alcohol acyltransferases produce volatile esters that are associated with fruity aroma. The alcohol acylation of ripening specific acyltransferases was molecularly analyzed [PMID 21450321]. The fruit ester profiles of the kiwifruit cultivars reach peak levels at the soft end of their eating firmness stage [PMID 9177311]. Methylsulfanyl alkanoate and benzoate esters are part of the volatile profiles of kiwifruit [PMID 20189207]. ethanol is the major alcohol detected in kiwi cultivars and nearly 50% of volatile esters are ethyl esters. About this pathway The changes of volatile profiles in response to ethylene is well researched, and the above pathway documents the volatile ester formation during specific fruit ripening stages. The substrate preferences of the alcohol acyltransferase (AAT) was analyzed and found to be variable in the AAT transcripts of kiwifruit. AT16 possessed benzoyl-CoA:alcohol O-acyltransferase activity and AT9 has an acetyl-CoA:alcohol O-acyltransferase activity. Although ethanol is the main alcohol in ripe kiwifruit, AT16 and AT9 were more reactive with n-butanol as compared to ethanol [PMID 21450321].
